Organism: Glycine soja
Source: PlantRegMap
Method: promoter scan with the factor's binding motif, no further support

Genes with the motif in their promoter (1729):
glysoja_030702, glysoja_027700, glysoja_029165, glysoja_019794, glysoja_048393, glysoja_044594, glysoja_039858, glysoja_046056, glysoja_003643, glysoja_032441, glysoja_024018, glysoja_035535, glysoja_014644, glysoja_020054, glysoja_041673, glysoja_005160, glysoja_025550, glysoja_019582, glysoja_032540, glysoja_014316, glysoja_032677, glysoja_038490, glysoja_046651, glysoja_002095, glysoja_040470,
glysoja_045738, glysoja_046727, glysoja_022428, glysoja_042057, glysoja_028572, glysoja_023767, glysoja_042387, glysoja_035954, glysoja_034975, glysoja_046336, glysoja_015049, glysoja_017673, glysoja_016809, glysoja_032412, glysoja_004272, glysoja_016476, glysoja_006525, glysoja_046050, glysoja_027702, glysoja_019516, glysoja_005390, glysoja_027613, glysoja_010564, glysoja_045961, glysoja_022901,
glysoja_035867, glysoja_047430, glysoja_035458, glysoja_030220, glysoja_026096, glysoja_010570, glysoja_000571, glysoja_010918, glysoja_039963, glysoja_017212, glysoja_025827, glysoja_003422, glysoja_017080, glysoja_023680, glysoja_010735, glysoja_039844, glysoja_002229, glysoja_038011, glysoja_034541, glysoja_031307, glysoja_039765, glysoja_030617, glysoja_037096, glysoja_037708, glysoja_006590,
glysoja_004852, glysoja_047343, glysoja_046975, glysoja_029434, glysoja_004027, glysoja_027228, glysoja_026498, glysoja_035902, glysoja_013889, glysoja_020169, glysoja_032902, glysoja_005445, glysoja_027760, glysoja_048560, glysoja_005384, glysoja_037754, glysoja_046719, glysoja_009691, glysoja_045962, glysoja_007478, glysoja_004766, glysoja_008716, glysoja_010759, glysoja_019834, glysoja_014775,
glysoja_017575, glysoja_039081, glysoja_018374, glysoja_034226, glysoja_030225, glysoja_025475, glysoja_004025, glysoja_031330, glysoja_006326, glysoja_005330, glysoja_021599, glysoja_041431, glysoja_022528, glysoja_021691, glysoja_043238, glysoja_042853, glysoja_002762, glysoja_018392, glysoja_046939, glysoja_008477, glysoja_030953, glysoja_033182, glysoja_048989, glysoja_042283, glysoja_027083,
glysoja_007552, glysoja_043981, glysoja_011720, glysoja_048437, glysoja_019868, glysoja_035970, glysoja_018357, glysoja_026945, glysoja_034840, glysoja_003938, glysoja_040998, glysoja_038392, glysoja_011291, glysoja_013167, glysoja_046424, glysoja_031718, glysoja_018784, glysoja_007124, glysoja_043844, glysoja_028815, glysoja_045345, glysoja_005704, glysoja_000756, glysoja_041203, glysoja_013824,
glysoja_041988, glysoja_033151, glysoja_021246, glysoja_029326, glysoja_002813, glysoja_006624, glysoja_007725, glysoja_039969, glysoja_016674, glysoja_019450, glysoja_025570, glysoja_006310, glysoja_044839, glysoja_033720, glysoja_018109, glysoja_049513, glysoja_044454, glysoja_014585, glysoja_029966, glysoja_017130, glysoja_041312, glysoja_004244, glysoja_022740, glysoja_047578, glysoja_000522,
glysoja_018733, glysoja_024313, glysoja_005710, glysoja_012919, glysoja_001183, glysoja_007698, glysoja_047648, glysoja_049770, glysoja_021941, glysoja_003149, glysoja_024112, glysoja_023030, glysoja_000030, glysoja_028887, glysoja_020867, glysoja_049022, glysoja_014275, glysoja_031759, glysoja_021000, glysoja_028062, glysoja_017667, glysoja_017037, glysoja_039406, glysoja_044631, glysoja_024660,
glysoja_000324, glysoja_037158, glysoja_017366, glysoja_017177, glysoja_030253, glysoja_032950, glysoja_030246, glysoja_025893, glysoja_016121, glysoja_026131, glysoja_001633, glysoja_035410, glysoja_021034, glysoja_023291, glysoja_029801, glysoja_030555, glysoja_019808, glysoja_018122, glysoja_003599, glysoja_011182, glysoja_002841, glysoja_004966, glysoja_041209, glysoja_032294, glysoja_028317,
glysoja_050253, glysoja_007830, glysoja_001574, glysoja_032135, glysoja_032332, glysoja_005534, glysoja_009826, glysoja_022385, glysoja_014304, glysoja_018637, glysoja_011913, glysoja_000486, glysoja_036327, glysoja_020817, glysoja_026080, glysoja_032847, glysoja_017583, glysoja_027688, glysoja_024573, glysoja_013689, glysoja_040288, glysoja_045098, glysoja_023623, glysoja_033532, glysoja_027951,
glysoja_004418, glysoja_043242, glysoja_027674, glysoja_005374, glysoja_006764, glysoja_015388, glysoja_002472, glysoja_049600, glysoja_034886, glysoja_002726, glysoja_028897, glysoja_047244, glysoja_045837, glysoja_033017, glysoja_004026, glysoja_013936, glysoja_014798, glysoja_001452, glysoja_038420, glysoja_040021, glysoja_024864, glysoja_049041, glysoja_045473, glysoja_015843, glysoja_041854,
glysoja_040582, glysoja_031433, glysoja_016401, glysoja_007739, glysoja_041845, glysoja_023628, glysoja_023423, glysoja_025629, glysoja_041995, glysoja_049037, glysoja_045315, glysoja_025236, glysoja_024203, glysoja_042985, glysoja_040712, glysoja_005965, glysoja_024141, glysoja_005351, glysoja_018292, glysoja_045048, glysoja_031770, glysoja_045411, glysoja_024625, glysoja_007103, glysoja_039986,
glysoja_026588, glysoja_033116, glysoja_020521, glysoja_001527, glysoja_002430, glysoja_004586, glysoja_031751, glysoja_022186, glysoja_022565, glysoja_005981, glysoja_045045, glysoja_046053, glysoja_022246, glysoja_009759, glysoja_027642, glysoja_031769, glysoja_003315, glysoja_001327, glysoja_026691, glysoja_014779, glysoja_010543, glysoja_046954, glysoja_017090, glysoja_001801, glysoja_049957,
glysoja_012018, glysoja_048469, glysoja_022355, glysoja_037471, glysoja_049272, glysoja_032394, glysoja_038303, glysoja_043656, glysoja_041895, glysoja_048971, glysoja_012539, glysoja_000564, glysoja_017444, glysoja_007446, glysoja_018545, glysoja_019819, glysoja_038020, glysoja_005134, glysoja_023287, glysoja_040888, glysoja_015102, glysoja_021205, glysoja_037396, glysoja_011889, glysoja_046157,
glysoja_038378, glysoja_012357, glysoja_000568, glysoja_019782, glysoja_028630, glysoja_032956, glysoja_049547, glysoja_026040, glysoja_000813, glysoja_024223, glysoja_014373, glysoja_038024, glysoja_032296, glysoja_005789, glysoja_028893, glysoja_034727, glysoja_022474, glysoja_026430, glysoja_017529, glysoja_025105, glysoja_027395, glysoja_044299, glysoja_036787, glysoja_020839, glysoja_034863,
glysoja_010189, glysoja_030443, glysoja_018028, glysoja_033850, glysoja_001992, glysoja_024323, glysoja_018132, glysoja_017613, glysoja_016469, glysoja_022055, glysoja_032561, glysoja_012634, glysoja_044125, glysoja_005205, glysoja_020937, glysoja_031080, glysoja_025309, glysoja_018703, glysoja_026458, glysoja_021321, glysoja_025794, glysoja_040464, glysoja_014790, glysoja_026687, glysoja_019390,
glysoja_008426, glysoja_000806, glysoja_001959, glysoja_017822, glysoja_021154, glysoja_015375, glysoja_032372, glysoja_017192, glysoja_049948, glysoja_008330, glysoja_021434, glysoja_047145, glysoja_016541, glysoja_022932, glysoja_035529, glysoja_022902, glysoja_018899, glysoja_007860, glysoja_022174, glysoja_031887, glysoja_013020, glysoja_023014, glysoja_041317, glysoja_039340, glysoja_041100,
glysoja_019040, glysoja_019636, glysoja_044537, glysoja_017438, glysoja_021775, glysoja_035566, glysoja_022758, glysoja_000593, glysoja_020459, glysoja_037694, glysoja_043568, glysoja_010239, glysoja_011923, glysoja_037752, glysoja_012858, glysoja_009287, glysoja_010248, glysoja_019851, glysoja_049559, glysoja_041398, glysoja_039128, glysoja_011665, glysoja_007866, glysoja_042438, glysoja_012161,
glysoja_012653, glysoja_042881, glysoja_000298, glysoja_023073, glysoja_019727, glysoja_019978, glysoja_000830, glysoja_013015, glysoja_030424, glysoja_047066, glysoja_030807, glysoja_010026, glysoja_020209, glysoja_041334, glysoja_031540, glysoja_020422, glysoja_008269, glysoja_011181, glysoja_017350, glysoja_000644, glysoja_000952, glysoja_007285, glysoja_005183, glysoja_032220, glysoja_006554,
glysoja_014317, glysoja_048038, glysoja_011239, glysoja_011199, glysoja_021422, glysoja_009792, glysoja_045655, glysoja_020991, glysoja_039201, glysoja_026296, glysoja_036786, glysoja_026572, glysoja_021189, glysoja_009906, glysoja_024190, glysoja_034993, glysoja_019001, glysoja_026755, glysoja_018149, glysoja_009492, glysoja_020068, glysoja_048633, glysoja_045917, glysoja_006337, glysoja_033803,
glysoja_024312, glysoja_047090, glysoja_028248, glysoja_004836, glysoja_038014, glysoja_032997, glysoja_027220, glysoja_003150, glysoja_038620, glysoja_011050, glysoja_024857, glysoja_035926, glysoja_025678, glysoja_040482, glysoja_033866, glysoja_044101, glysoja_036834, glysoja_040257, glysoja_013091, glysoja_035241, glysoja_021736, glysoja_036571, glysoja_024849, glysoja_044407, glysoja_016687,
glysoja_039704, glysoja_023665, glysoja_028152, glysoja_026286, glysoja_004876, glysoja_018465, glysoja_005400, glysoja_007759, glysoja_012839, glysoja_022256, glysoja_035399, glysoja_003020, glysoja_040529, glysoja_018054, glysoja_021606, glysoja_046631, glysoja_012753, glysoja_019569, glysoja_012167, glysoja_045626, glysoja_010608, glysoja_047815, glysoja_008894, glysoja_023810, glysoja_000337,
glysoja_036490, glysoja_012778, glysoja_034419, glysoja_018231, glysoja_049642, glysoja_036193, glysoja_019820, glysoja_035808, glysoja_013940, glysoja_027494, glysoja_032816, glysoja_044947, glysoja_025121, glysoja_038612, glysoja_017064, glysoja_021460, glysoja_033609, glysoja_048098, glysoja_033400, glysoja_004828, glysoja_031266, glysoja_048323, glysoja_021580, glysoja_000823, glysoja_037045,
glysoja_003242, glysoja_042633, glysoja_046242, glysoja_031058, glysoja_025467, glysoja_029374, glysoja_021065, glysoja_042425, glysoja_039725, glysoja_031285, glysoja_007592, glysoja_050268, glysoja_000003, glysoja_016934, glysoja_040555, glysoja_020004, glysoja_002774, glysoja_015292, glysoja_007319, glysoja_037085, glysoja_046630, glysoja_007779, glysoja_019574, glysoja_016959, glysoja_037809,
glysoja_014044, glysoja_025897, glysoja_024233, glysoja_007956, glysoja_006920, glysoja_029914, glysoja_040926, glysoja_032864, glysoja_040829, glysoja_030559, glysoja_025200, glysoja_019333, glysoja_046135, glysoja_000878, glysoja_005090, glysoja_047067, glysoja_020471, glysoja_018941, glysoja_049660, glysoja_016968, glysoja_017561, glysoja_007125, glysoja_013065, glysoja_008216, glysoja_020835,
glysoja_018495, glysoja_043973, glysoja_016976, glysoja_018503, glysoja_035815, glysoja_026411, glysoja_000208, glysoja_026858, glysoja_024148, glysoja_045105, glysoja_031754, glysoja_049477, glysoja_023550, glysoja_038261, glysoja_013097, glysoja_041038, glysoja_007581, glysoja_035120, glysoja_021126, glysoja_045734, glysoja_013803, glysoja_008009, glysoja_025602, glysoja_022961, glysoja_003783,
glysoja_041951, glysoja_023911, glysoja_032694, glysoja_017353, glysoja_022084, glysoja_032370, glysoja_021328, glysoja_018511, glysoja_031591, glysoja_043507, glysoja_037726, glysoja_033430, glysoja_009380, glysoja_037011, glysoja_020782, glysoja_025675, glysoja_023570, glysoja_030903, glysoja_003947, glysoja_030452, glysoja_037521, glysoja_004461, glysoja_010071, glysoja_018309, glysoja_022630,
glysoja_020677, glysoja_004141, glysoja_037099, glysoja_043061, glysoja_040892, glysoja_012518, glysoja_036531, glysoja_047073, glysoja_042991, glysoja_043544, glysoja_006453, glysoja_004530, glysoja_047240, glysoja_047955, glysoja_035600, glysoja_042075, glysoja_019493, glysoja_015376, glysoja_021473, glysoja_048680, glysoja_040955, glysoja_015337, glysoja_003927, glysoja_027389, glysoja_024363,
glysoja_017301, glysoja_021393, glysoja_004103, glysoja_027952, glysoja_011686, glysoja_038246, glysoja_033904, glysoja_028090, glysoja_039061, glysoja_008440, glysoja_024516, glysoja_023536, glysoja_029310, glysoja_007240, glysoja_029832, glysoja_031204, glysoja_046373, glysoja_017949, glysoja_011721, glysoja_036329, glysoja_043770, glysoja_024224, glysoja_048670, glysoja_017742, glysoja_033395,
glysoja_000651, glysoja_042270, glysoja_033678, glysoja_030860, glysoja_024195, glysoja_026579, glysoja_032983, glysoja_010040, glysoja_036350, glysoja_023323, glysoja_018752, glysoja_014042, glysoja_023819, glysoja_045799, glysoja_019475, glysoja_039684, glysoja_033677, glysoja_045888, glysoja_036460, glysoja_018434, glysoja_021087, glysoja_046790, glysoja_009712, glysoja_010995, glysoja_030633,
glysoja_021870, glysoja_010080, glysoja_050278, glysoja_024285, glysoja_035392, glysoja_038259, glysoja_009775, glysoja_012180, glysoja_010906, glysoja_043607, glysoja_049472, glysoja_012729, glysoja_011290, glysoja_037541, glysoja_032935, glysoja_039759, glysoja_027125, glysoja_012407, glysoja_013805, glysoja_002478, glysoja_012035, glysoja_034405, glysoja_004758, glysoja_022426, glysoja_003458,
glysoja_002399, glysoja_000396, glysoja_001496, glysoja_031938, glysoja_004156, glysoja_005045, glysoja_044805, glysoja_020821, glysoja_023090, glysoja_030468, glysoja_029653, glysoja_044059, glysoja_049619, glysoja_022733, glysoja_039093, glysoja_045395, glysoja_024998, glysoja_033613, glysoja_041039, glysoja_021037, glysoja_001692, glysoja_019067, glysoja_025305, glysoja_019051, glysoja_041229,
glysoja_012911, glysoja_047516, glysoja_002625, glysoja_018498, glysoja_000554, glysoja_000785, glysoja_028717, glysoja_031974, glysoja_000887, glysoja_025601, glysoja_030533, glysoja_049515, glysoja_019164, glysoja_044236, glysoja_015073, glysoja_009594, glysoja_014270, glysoja_003071, glysoja_001940, glysoja_042354, glysoja_019229, glysoja_017675, glysoja_016831, glysoja_029798, glysoja_030942,
glysoja_042265, glysoja_010495, glysoja_013880, glysoja_007805, glysoja_004929, glysoja_028443, glysoja_043266, glysoja_023951, glysoja_048447, glysoja_019243, glysoja_036151, glysoja_017495, glysoja_030031, glysoja_032992, glysoja_029651, glysoja_033668, glysoja_008842, glysoja_039359, glysoja_033769, glysoja_033670, glysoja_014955, glysoja_010062, glysoja_006250, glysoja_033237, glysoja_018797,
glysoja_047829, glysoja_010505, glysoja_037164, glysoja_026512, glysoja_041666, glysoja_010379, glysoja_041182, glysoja_004847, glysoja_010551, glysoja_027507, glysoja_019964, glysoja_012195, glysoja_033614, glysoja_025563, glysoja_047724, glysoja_012540, glysoja_018567, glysoja_044240, glysoja_042180, glysoja_005099, glysoja_035737, glysoja_015596, glysoja_023445, glysoja_037393, glysoja_046490,
glysoja_002269, glysoja_037619, glysoja_042412, glysoja_029880, glysoja_026891, glysoja_024873, glysoja_037424, glysoja_048190, glysoja_032172, glysoja_023169, glysoja_012346, glysoja_016209, glysoja_041890, glysoja_008412, glysoja_003881, glysoja_040486, glysoja_037200, glysoja_030076, glysoja_047654, glysoja_039168, glysoja_038892, glysoja_017483, glysoja_029504, glysoja_024752, glysoja_019759,
glysoja_009340, glysoja_017011, glysoja_036377, glysoja_014141, glysoja_010902, glysoja_007949, glysoja_001459, glysoja_004227, glysoja_037673, glysoja_012772, glysoja_008724, glysoja_019140, glysoja_017708, glysoja_045959, glysoja_004013, glysoja_004890, glysoja_037973, glysoja_038839, glysoja_030937, glysoja_008645, glysoja_032605, glysoja_020832, glysoja_036405, glysoja_000011, glysoja_002463,
glysoja_008786, glysoja_002268, glysoja_040792, glysoja_040311, glysoja_036126, glysoja_013058, glysoja_007063, glysoja_040469, glysoja_022242, glysoja_046898, glysoja_029404, glysoja_002820, glysoja_044633, glysoja_032453, glysoja_010729, glysoja_046435, glysoja_042598, glysoja_036164, glysoja_045092, glysoja_011376, glysoja_012147, glysoja_025218, glysoja_046540, glysoja_015361, glysoja_038958,
glysoja_038442, glysoja_034466, glysoja_009303, glysoja_007897, glysoja_042574, glysoja_035878, glysoja_027195, glysoja_021044, glysoja_030207, glysoja_046627, glysoja_002394, glysoja_007424, glysoja_016530, glysoja_030410, glysoja_049079, glysoja_045964, glysoja_036385, glysoja_045792, glysoja_006344, glysoja_019212, glysoja_042411, glysoja_043774, glysoja_044442, glysoja_022980, glysoja_044686,
glysoja_017682, glysoja_012070, glysoja_034176, glysoja_011347, glysoja_005548, glysoja_019751, glysoja_026582, glysoja_011029, glysoja_042162, glysoja_029002, glysoja_022632, glysoja_037955, glysoja_013299, glysoja_037339, glysoja_025958, glysoja_024220, glysoja_029531, glysoja_043707, glysoja_024252, glysoja_004243, glysoja_035285, glysoja_004113, glysoja_019291, glysoja_018170, glysoja_008535,
glysoja_024605, glysoja_043087, glysoja_017345, glysoja_039859, glysoja_045403, glysoja_013762, glysoja_023970, glysoja_035771, glysoja_018182, glysoja_032414, glysoja_032908, glysoja_027208, glysoja_029032, glysoja_017672, glysoja_048238, glysoja_049531, glysoja_048269, glysoja_005047, glysoja_013264, glysoja_045772, glysoja_046795, glysoja_013005, glysoja_005607, glysoja_012998, glysoja_047851,
glysoja_000923, glysoja_016595, glysoja_048130, glysoja_032053, glysoja_045218, glysoja_035081, glysoja_004050, glysoja_007517, glysoja_032610, glysoja_047215, glysoja_035236, glysoja_020968, glysoja_008217, glysoja_028497, glysoja_044646, glysoja_014314, glysoja_049867, glysoja_024154, glysoja_012003, glysoja_011074, glysoja_017994, glysoja_039857, glysoja_014596, glysoja_014648, glysoja_001309,
glysoja_003865, glysoja_004892, glysoja_049054, glysoja_039018, glysoja_030141, glysoja_003259, glysoja_021545, glysoja_034988, glysoja_022407, glysoja_039084, glysoja_029561, glysoja_011226, glysoja_021210, glysoja_049743, glysoja_005264, glysoja_012095, glysoja_010988, glysoja_041819, glysoja_037366, glysoja_034578, glysoja_026879, glysoja_050042, glysoja_020593, glysoja_019358, glysoja_032376,
glysoja_046764, glysoja_005094, glysoja_021989, glysoja_029503, glysoja_006248, glysoja_017394, glysoja_003478, glysoja_036910, glysoja_029539, glysoja_041705, glysoja_025384, glysoja_024830, glysoja_039284, glysoja_003940, glysoja_044769, glysoja_046155, glysoja_033457, glysoja_016486, glysoja_008141, glysoja_045980, glysoja_034909, glysoja_015560, glysoja_018590, glysoja_009939, glysoja_049597,
glysoja_042116, glysoja_008209, glysoja_043933, glysoja_027221, glysoja_034892, glysoja_044098, glysoja_041766, glysoja_023532, glysoja_015316, glysoja_014346, glysoja_039891, glysoja_011982, glysoja_024572, glysoja_006780, glysoja_027524, glysoja_035309, glysoja_044675, glysoja_033387, glysoja_031906, glysoja_031989, glysoja_021186, glysoja_037549, glysoja_013919, glysoja_012117, glysoja_032041,
glysoja_005763, glysoja_021607, glysoja_030354, glysoja_027979, glysoja_012923, glysoja_036997, glysoja_034010, glysoja_004672, glysoja_022843, glysoja_038124, glysoja_023420, glysoja_014949, glysoja_042611, glysoja_041428, glysoja_045400, glysoja_019379, glysoja_045020, glysoja_012660, glysoja_040580, glysoja_023240, glysoja_019996, glysoja_015342, glysoja_033355, glysoja_035356, glysoja_026599,
glysoja_020442, glysoja_008036, glysoja_039387, glysoja_000366, glysoja_029452, glysoja_038341, glysoja_035649, glysoja_026787, glysoja_010104, glysoja_046344, glysoja_028661, glysoja_040069, glysoja_001315, glysoja_047705, glysoja_028855, glysoja_035035, glysoja_003366, glysoja_008604, glysoja_018024, glysoja_007204, glysoja_000512, glysoja_022124, glysoja_031155, glysoja_034981, glysoja_031815,
glysoja_044968, glysoja_033642, glysoja_008955, glysoja_003835, glysoja_004870, glysoja_008794, glysoja_009781, glysoja_036857, glysoja_015652, glysoja_046385, glysoja_023505, glysoja_043909, glysoja_048990, glysoja_044874, glysoja_025237, glysoja_047153, glysoja_002486, glysoja_049160, glysoja_031128, glysoja_000574, glysoja_031169, glysoja_030960, glysoja_032596, glysoja_004880, glysoja_017699,
glysoja_047947, glysoja_022743, glysoja_023921, glysoja_045166, glysoja_048901, glysoja_043820, glysoja_036235, glysoja_035504, glysoja_037989, glysoja_041620, glysoja_006033, glysoja_015358, glysoja_013449, glysoja_024754, glysoja_033599, glysoja_034523, glysoja_006085, glysoja_019724, glysoja_037868, glysoja_034618, glysoja_026616, glysoja_018950, glysoja_017510, glysoja_025412, glysoja_037577,
glysoja_012387, glysoja_029048, glysoja_021628, glysoja_025271, glysoja_047418, glysoja_038699, glysoja_037864, glysoja_004285, glysoja_013166, glysoja_016994, glysoja_006467, glysoja_045973, glysoja_024720, glysoja_012488, glysoja_047300, glysoja_031951, glysoja_046734, glysoja_041718, glysoja_002716, glysoja_042965, glysoja_045730, glysoja_021022, glysoja_012836, glysoja_039837, glysoja_029573,
glysoja_040523, glysoja_033645, glysoja_027923, glysoja_016204, glysoja_004126, glysoja_003113, glysoja_013712, glysoja_036541, glysoja_020805, glysoja_026066, glysoja_042797, glysoja_026210, glysoja_024806, glysoja_008557, glysoja_033044, glysoja_043712, glysoja_042809, glysoja_022029, glysoja_002069, glysoja_020390, glysoja_038132, glysoja_001220, glysoja_035681, glysoja_032510, glysoja_014601,
glysoja_027235, glysoja_029153, glysoja_035784, glysoja_047765, glysoja_026785, glysoja_024049, glysoja_003614, glysoja_023981, glysoja_009790, glysoja_047953, glysoja_035041, glysoja_004553, glysoja_032096, glysoja_004950, glysoja_006026, glysoja_031151, glysoja_015146, glysoja_001294, glysoja_029978, glysoja_032849, glysoja_018923, glysoja_005903, glysoja_036431, glysoja_021316, glysoja_023955,
glysoja_018474, glysoja_013722, glysoja_025663, glysoja_024913, glysoja_033782, glysoja_002700, glysoja_021426, glysoja_031526, glysoja_001564, glysoja_001445, glysoja_025990, glysoja_040559, glysoja_019305, glysoja_048150, glysoja_029680, glysoja_027864, glysoja_034056, glysoja_005868, glysoja_008088, glysoja_008846, glysoja_040959, glysoja_034410, glysoja_013685, glysoja_027769, glysoja_025618,
glysoja_046615, glysoja_039582, glysoja_040904, glysoja_042856, glysoja_046745, glysoja_028004, glysoja_040244, glysoja_012087, glysoja_046469, glysoja_013820, glysoja_009782, glysoja_037379, glysoja_024089, glysoja_027874, glysoja_033569, glysoja_045970, glysoja_043637, glysoja_001465, glysoja_031781, glysoja_027913, glysoja_047174, glysoja_005098, glysoja_005366, glysoja_028182, glysoja_042417,
glysoja_041970, glysoja_047670, glysoja_028051, glysoja_049364, glysoja_030216, glysoja_023758, glysoja_048785, glysoja_018099, glysoja_012851, glysoja_033658, glysoja_018710, glysoja_008271, glysoja_028500, glysoja_002368, glysoja_034584, glysoja_048325, glysoja_035900, glysoja_045794, glysoja_006364, glysoja_004093, glysoja_029797, glysoja_029660, glysoja_042192, glysoja_024739, glysoja_010805,
glysoja_009507, glysoja_001335, glysoja_033894, glysoja_045868, glysoja_014129, glysoja_010930, glysoja_010496, glysoja_047040, glysoja_018301, glysoja_012523, glysoja_034461, glysoja_049902, glysoja_023958, glysoja_000955, glysoja_049804, glysoja_017433, glysoja_026524, glysoja_022308, glysoja_021540, glysoja_003028, glysoja_007400, glysoja_030139, glysoja_013789, glysoja_024717, glysoja_024668,
glysoja_040713, glysoja_029251, glysoja_037438, glysoja_045950, glysoja_014170, glysoja_014015, glysoja_038477, glysoja_033752, glysoja_041887, glysoja_006404, glysoja_033987, glysoja_016303, glysoja_010631, glysoja_026673, glysoja_046208, glysoja_045442, glysoja_022480, glysoja_021077, glysoja_031783, glysoja_015390, glysoja_046985, glysoja_020482, glysoja_034895, glysoja_036994, glysoja_000583,
glysoja_044182, glysoja_013915, glysoja_003224, glysoja_008950, glysoja_000428, glysoja_035519, glysoja_049601, glysoja_008672, glysoja_008923, glysoja_039868, glysoja_022968, glysoja_004491, glysoja_025541, glysoja_026439, glysoja_036750, glysoja_005888, glysoja_014512, glysoja_024279, glysoja_020710, glysoja_033121, glysoja_034924, glysoja_022744, glysoja_022834, glysoja_045377, glysoja_019774,
glysoja_044717, glysoja_030057, glysoja_000190, glysoja_039106, glysoja_045773, glysoja_012502, glysoja_005895, glysoja_013758, glysoja_036922, glysoja_029598, glysoja_005867, glysoja_029937, glysoja_016553, glysoja_041595, glysoja_022517, glysoja_032216, glysoja_009963, glysoja_041061, glysoja_017652, glysoja_034401, glysoja_029031, glysoja_012756, glysoja_029791, glysoja_048135, glysoja_015597,
glysoja_031977, glysoja_004812, glysoja_029577, glysoja_023185, glysoja_042742, glysoja_019177, glysoja_012043, glysoja_003183, glysoja_016596, glysoja_009871, glysoja_007301, glysoja_042755, glysoja_009336, glysoja_015219, glysoja_029213, glysoja_039830, glysoja_037823, glysoja_025213, glysoja_045723, glysoja_025235, glysoja_011986, glysoja_002572, glysoja_040933, glysoja_012845, glysoja_020177,
glysoja_007484, glysoja_043691, glysoja_050086, glysoja_039100, glysoja_024719, glysoja_018164, glysoja_001917, glysoja_014574, glysoja_049575, glysoja_011767, glysoja_011632, glysoja_018436, glysoja_042287, glysoja_004831, glysoja_025797, glysoja_037307, glysoja_013702, glysoja_000006, glysoja_015945, glysoja_036427, glysoja_005563, glysoja_043756, glysoja_041320, glysoja_008030, glysoja_035622,
glysoja_040937, glysoja_020377, glysoja_030751, glysoja_003095, glysoja_015767, glysoja_012072, glysoja_039875, glysoja_043048, glysoja_010493, glysoja_031118, glysoja_038360, glysoja_043052, glysoja_031965, glysoja_037166, glysoja_013578, glysoja_048945, glysoja_049398, glysoja_037699, glysoja_044225, glysoja_044790, glysoja_020201, glysoja_029449, glysoja_011214, glysoja_026805, glysoja_021347,
glysoja_007191, glysoja_011896, glysoja_019520, glysoja_022720, glysoja_045150, glysoja_017875, glysoja_011190, glysoja_005955, glysoja_043312, glysoja_008877, glysoja_004110, glysoja_003557, glysoja_019168, glysoja_021961, glysoja_027191, glysoja_024108, glysoja_038733, glysoja_034655, glysoja_029711, glysoja_018654, glysoja_045294, glysoja_033026, glysoja_038215, glysoja_020493, glysoja_015619,
glysoja_004808, glysoja_022341, glysoja_031394, glysoja_013492, glysoja_033339, glysoja_001841, glysoja_012222, glysoja_000168, glysoja_037406, glysoja_011517, glysoja_020561, glysoja_044267, glysoja_000829, glysoja_001244, glysoja_039082, glysoja_032572, glysoja_048371, glysoja_003867, glysoja_044533, glysoja_046842, glysoja_015920, glysoja_011750, glysoja_045842, glysoja_042326, glysoja_036498,
glysoja_025394, glysoja_034310, glysoja_017281, glysoja_048780, glysoja_033057, glysoja_008905, glysoja_002066, glysoja_026568, glysoja_035182, glysoja_049966, glysoja_038381, glysoja_025616, glysoja_041380, glysoja_014451, glysoja_027399, glysoja_044718, glysoja_023219, glysoja_039271, glysoja_001304, glysoja_007731, glysoja_040731, glysoja_033034, glysoja_030787, glysoja_027895, glysoja_042226,
glysoja_039508, glysoja_045091, glysoja_037859, glysoja_021962, glysoja_014241, glysoja_006398, glysoja_001603, glysoja_030966, glysoja_007722, glysoja_029929, glysoja_036875, glysoja_023462, glysoja_010355, glysoja_016637, glysoja_005661, glysoja_034121, glysoja_022696, glysoja_004218, glysoja_019013, glysoja_042456, glysoja_026223, glysoja_045439, glysoja_032841, glysoja_038338, glysoja_029849,
glysoja_046617, glysoja_018854, glysoja_008230, glysoja_025386, glysoja_042581, glysoja_049914, glysoja_020457, glysoja_014477, glysoja_025484, glysoja_041965, glysoja_012393, glysoja_005191, glysoja_030713, glysoja_012931, glysoja_008282, glysoja_047023, glysoja_036778, glysoja_010665, glysoja_017786, glysoja_002213, glysoja_011891, glysoja_011497, glysoja_027893, glysoja_002714, glysoja_020868,
glysoja_000585, glysoja_009815, glysoja_049537, glysoja_016338, glysoja_004340, glysoja_012142, glysoja_018347, glysoja_009322, glysoja_045054, glysoja_013629, glysoja_031381, glysoja_031354, glysoja_037132, glysoja_046171, glysoja_048547, glysoja_037381, glysoja_032831, glysoja_013672, glysoja_028791, glysoja_003905, glysoja_010410, glysoja_021777, glysoja_008659, glysoja_029288, glysoja_029300,
glysoja_006911, glysoja_049568, glysoja_007905, glysoja_009152, glysoja_041552, glysoja_037260, glysoja_025417, glysoja_016543, glysoja_022383, glysoja_034013, glysoja_046482, glysoja_026457, glysoja_011599, glysoja_038878, glysoja_001483, glysoja_004360, glysoja_017267, glysoja_014345, glysoja_042455, glysoja_004011, glysoja_007810, glysoja_006563, glysoja_005601, glysoja_025758, glysoja_002978,
glysoja_049999, glysoja_001488, glysoja_025306, glysoja_043320

Regulon: glysoja_000625 targets
